Glycerolipid metabolism - Halioglobus maricola
KEGG pathway halc00561
Organism: Halioglobus maricola (Prokaryotes > Bacteria > other Gammaproteobacteria > Halioglobus)
Genes are placed on KEGG's reference pathway by orthology. The organism may not use every step.
Class: Metabolism > Lipid metabolism

[Acylglycerol degradation (module M00098, complete in this genome)]
(1) Triacylglycerol => 1,2-Diacyl-sn-glycerol. Triacylglycerol + H2O <=> 1,2-Diacyl-sn-glycerol + Fatty acid (R02250, EC 3.1.1.3). Catalysed by TAG lipase / steryl ester hydrolase / phospholipase A2 / LPA acyltransferase: EY643_06150, EY643_07005, EY643_09070, EY643_13745.
(2) 1,2-Diacyl-sn-glycerol => 1-Acylglycerol. 1,2-Diacyl-sn-glycerol + H2O <=> 1-Acylglycerol + Fatty acid (R02687, EC 3.1.1.3). Catalysed by TAG lipase / steryl ester hydrolase / phospholipase A2 / LPA acyltransferase: EY643_06150, EY643_07005, EY643_09070, EY643_13745.
(3) 1-Acylglycerol => Glycerol. 1-Acylglycerol + H2O <=> Glycerol + Fatty acid (R01351, EC 3.1.1.23). Catalysed by acylglycerol lipase: EY643_19485.

[Further reactions]
- sn-Glycerol 3-phosphate => 1-Acyl-sn-glycerol 3-phosphate. sn-Glycerol 3-phosphate + Acyl-CoA <=> 1-Acyl-sn-glycerol 3-phosphate + CoA (R00851, EC 2.3.1.15). Catalysed by glycerol-3-phosphate O-acyltransferase: EY643_17375.
- 1-Acyl-sn-glycerol 3-phosphate => Phosphatidate. Phosphatidate + CoA <=> 1-Acyl-sn-glycerol 3-phosphate + Acyl-CoA (R02241, EC 2.3.1.51). Catalysed by 1-acyl-sn-glycerol-3-phosphate acyltransferase: EY643_11405; TAG lipase / steryl ester hydrolase / phospholipase A2 / LPA acyltransferase: EY643_06150, EY643_07005, EY643_09070, EY643_13745.
- 1,2-Diacyl-sn-glycerol => Triacylglycerol. Triacylglycerol + CoA <=> 1,2-Diacyl-sn-glycerol + Acyl-CoA (R02251, EC 2.3.1.20). Catalysed by wax synthase / diacylglycerol O-acyltransferase: EY643_05575, EY643_06680, EY643_07000, EY643_07275, EY643_13425, EY643_13685, EY643_13810, EY643_14755, EY643_16855.
- Glycerol => sn-Glycerol 3-phosphate. ATP + Glycerol <=> ADP + sn-Glycerol 3-phosphate (R00847, EC 2.7.1.30). Catalysed by glycerol kinase: glpK (EY643_12585).
- 1,2-Diacyl-sn-glycerol => Phosphatidate. ATP + 1,2-Diacyl-sn-glycerol <=> ADP + Phosphatidate (R02240, EC 2.7.1.107). Catalysed by diacylglycerol kinase (ATP): EY643_04200, EY643_15565.
- 1,2-Diacyl-sn-glycerol => 1,2-Diacyl-3-alpha-D-glucosyl-sn-glycerol. UDP-glucose + 1,2-Diacyl-sn-glycerol <=> UDP + 1,2-Diacyl-3-alpha-D-glucosyl-sn-glycerol (R10850, EC 2.4.1.337). Catalysed by 1,2-diacylglycerol 3-alpha-glucosyltransferase: EY643_02495.
- D-Glyceraldehyde <=> D-Glycerate. D-Glyceraldehyde + NAD+ + H2O <=> D-Glycerate + NADH + H+ (R01752, EC 1.2.1.3). Catalysed by aldehyde dehydrogenase (NAD+): EY643_05570, EY643_12590.
- D-Glycerate => 3-Phospho-D-glycerate. ATP + D-Glycerate <=> ADP + 3-Phospho-D-glycerate (R01514, EC 2.7.1.31). Catalysed by D-glycerate 3-kinase: EY643_14305.

[Modules complete in this genome]
- Acylglycerol degradation (M00098)
